Organism: Vanilla planifolia
Source: MapMan bin assignment (PLAZA 5.0)

Genes assigned to this bin (2):
- HPP92_012605
- HPP92_014703

MapMan bin: Solute transport > carrier-mediated transport > MFS superfamily > SP family > hexose transporter (VGT)
Identifier: 24.2.2.1.2
Parent bin: Solute transport > carrier-mediated transport > MFS superfamily > SP family
